Nicotinate and nicotinamide metabolism - Citricoccus sp. SGAir0253
KEGG pathway cig00760
Organism: Citricoccus sp. SGAir0253 (Prokaryotes > Bacteria > Actinomycetota > Citricoccus)
Genes are placed on KEGG's reference pathway by orthology. The organism may not use every step.
Class: Metabolism > Metabolism of cofactors and vitamins

NAD biosynthesis, aspartate => quinolinate => NAD (module M00115, partly present):
1) L-Aspartate => Iminoaspartate. Reaction R00481 or R07410 or R07407. No gene is listed for this step.
2) Iminoaspartate => Quinolinate. Quinolinate + 2 H2O + Orthophosphate <=> Iminoaspartate + Glycerone phosphate (R04292, EC 2.5.1.72). Catalysed by quinolinate synthase: nadA (E7744_05025).
3) Quinolinate => Nicotinate D-ribonucleotide. Reaction R03348. No gene is listed for this step.
4) Nicotinate D-ribonucleotide <=> Deamino-NAD+. ATP + Nicotinate D-ribonucleotide <=> Diphosphate + Deamino-NAD+ (R03005, EC 2.7.7.18). Catalysed by nicotinate-nucleotide adenylyltransferase: E7744_08820.
5) Deamino-NAD+ => NAD+. ATP + Deamino-NAD+ + Ammonia <=> AMP + Diphosphate + NAD+ (R00189, EC 6.3.1.5). Catalysed by NAD+ synthase: nadE (E7744_00610).

Further reactions:
* Maleamate => Maleic acid. Maleic acid + Ammonia <=> Maleamate + H2O (R03540, EC 3.5.1.107). Catalysed by maleamate amidohydrolase: E7744_00760.
* Maleic acid <=> Fumarate (R01087, EC 5.2.1.1). Catalysed by maleate isomerase: E7744_13210.
* Succinate semialdehyde => Succinate. Succinate semialdehyde + NAD+ + H2O <=> Succinate + NADH + H+ (R00713, EC 1.2.1.16). Catalysed by succinate-semialdehyde dehydrogenase / glutarate-semialdehyde dehydrogenase: E7744_00590, E7744_11075, E7744_13180.
* Succinate semialdehyde => Succinate. Succinate semialdehyde + NADP+ + H2O <=> Succinate + NADPH + H+ (R00714, EC 1.2.1.16, 1.2.1.79). Catalysed by succinate-semialdehyde dehydrogenase / glutarate-semialdehyde dehydrogenase: E7744_00590, E7744_11075, E7744_13180.
* Nicotinate D-ribonucleoside <=> Nicotinate. Nicotinate D-ribonucleoside + Orthophosphate <=> Nicotinate + alpha-D-Ribose 1-phosphate + H+ (R02295, EC 2.4.2.1). Catalysed by purine-nucleoside phosphorylase: E7744_10945.
* Deamino-NAD+ => Nicotinate D-ribonucleotide. Deamino-NAD+ + H2O <=> AMP + Nicotinate D-ribonucleotide (R03004, EC 3.6.1.22). Catalysed by NAD+ diphosphatase: nudC (E7744_05585).
* NAD+ => Nicotinamide D-ribonucleotide. NAD+ + H2O <=> AMP + Nicotinamide D-ribonucleotide (R00103, EC 3.6.1.22). Catalysed by NAD+ diphosphatase: nudC.
* Nicotinamide D-ribonucleotide <=> NAD+. ATP + Nicotinamide D-ribonucleotide <=> Diphosphate + NAD+ (R00137, EC 2.7.7.18). Catalysed by nicotinate-nucleotide adenylyltransferase: E7744_08820.
* Nicotinamide-beta-riboside <=> Nicotinamide. Nicotinamide-beta-riboside + Orthophosphate <=> Nicotinamide + alpha-D-Ribose 1-phosphate (R02294, EC 2.4.2.1). Catalysed by purine-nucleoside phosphorylase: E7744_10945.
